One subsystem of EMBL GEMs Treponema saccharophilum DSM 2985, a genome-scale metabolic model of Treponema saccharophilum DSM 2985: 5 reactions and 3 genes.
The model file names no subsystems; reactions are grouped by the subsystem or pathway that their identifiers have in BiGG, VMH, KEGG or MetaCyc, so a group may be only a fragment of its pathway.

1. Nicotinate-mononucleotide adenylyltransferase, EC 6.3.5.1
   ATP + Deamino-NAD+ + L-Glutamine + H2O → AMP + L-Glutamate + H+ + NAD+ + Diphosphate  (cytosol)
   Genes: WP_002703832.1

2. Nicotinamide ribonucleotide phosphohydrolase, EC 3.1.3.5
   H2O + NMN → Phosphate + N Ribosylnicotinamide C11H15N2O5  (cytosol)
   Genes: WP_081478567.1

3. Purine nucleoside phosphorylase, EC 2.4.2.1
   Phosphate + N Ribosylnicotinamide C11H15N2O5 ⇌ H+ + Nicotinamide + Alpha-D-Ribose 1-phosphate  (cytosol)
   Genes: WP_002705423.1

4. Nicotinate D-ribonucleotide synthase (ATP), EC 2.7.1.173
   ATP + Nicotinate D-ribonucleoside → ADP + H+ + Nicotinate D-ribonucleotide  (cytosol)
   Genes: WP_081478567.1

5. 5'-nucleotidase, EC 3.1.3.5
   H2O + Nicotinate D-ribonucleotide → Phosphate + Nicotinate D-ribonucleoside  (cytosol)
   Genes: WP_081478567.1

Subsystem: NAD Metabolism